Organism: Malus domestica
Source: MapMan bin assignment (PLAZA 5.0)

Genes assigned to this bin (105):
MD16G1216500, MD06G1051900, MD06G1051800, MD13G1212900, MD10G1191300, MD08G1176000, MD11G1306500, MD05G1306900, MD10G1184800, MD09G1174400, MD00G1118900, MD05G1080900, MD01G1214500, MD02G1213600, MD07G1284200, MD16G1101400, MD14G1147200, MD06G1100500, MD10G1185000, MD13G1163300, MD13G1130700, MD11G1210700, MD16G1043500, MD08G1149200, MD16G1256800,
MD10G1094700, MD13G1213100, MD17G1107200, MD05G1311600, MD10G1290400, MD10G1286200, MD09G1056000, MD02G1220900, MD10G1032000, MD01G1075400, MD05G1030800, MD05G1198800, MD06G1125700, MD10G1290900, MD07G1248700, MD01G1016100, MD01G1177100, MD05G1306800, MD07G1105900, MD13G1252600, MD04G1228800, MD13G1212700, MD01G1177000, MD11G1005200, MD09G1161000,
MD13G1171200, MD03G1194300, MD17G1152400, MD06G1215500, MD11G1052100, MD14G1120000, MD13G1132900, MD13G1101100, MD15G1124900, MD05G1198900, MD03G1049900, MD06G1130400, MD16G1172800, MD16G1162800, MD14G1147100, MD06G1130300, MD15G1283200, MD14G1219100, MD03G1231800, MD05G1311400, MD05G1204300, MD15G1036500, MD03G1004500, MD05G1163400, MD06G1208700,
MD14G1226300, MD16G1143300, MD13G1042600, MD15G1172600, MD16G1216900, MD16G1162900, MD02G1030900, MD02G1171300, MD01G1177200, MD17G1209000, MD04G1058000, MD16G1140800, MD10G1286300, MD17G1220600, MD11G1252800, MD07G1104900, MD06G1130100, MD05G1198700, MD14G1003100, MD07G1106300, MD12G1246000, MD10G1153200, MD17G1053600, MD16G1216400, MD12G1004600,
MD07G1248600, MD04G1058200, MD15G1334900, MD07G1106200, MD08G1060000

MapMan bin: RNA biosynthesis > transcriptional regulation > AP2/ERF  transcription factor superfamily > transcription factor (ERF)
Identifier: 15.5.7.1
Parent bin: RNA biosynthesis > transcriptional regulation > AP2/ERF  transcription factor superfamily
